Lactococcus cremoris D.1.7

Carbohydrate-active enzymes of this genome, by CAZy family (locus or protein name [GenBank protein]).
Taxonomy ID: 1359
Lineage: cellular organisms; Bacteria; Bacillati; Bacillota; Bacilli; Lactobacillales; Streptococcaceae; Lactococcus
Glycoside Hydrolases (GH) in 30 proteins; GlycosylTransferases (GT) in 33 proteins; Carbohydrate Esterases (CE) in 4 proteins; Auxiliary Activitys (AA) in 1 proteins; Carbohydrate-Binding Modules (CBM) in 5 proteins

GH1
  LLD17_08950 (fragment) [XJT45922.1]
  LLD17_01770 [XJT46862.1]
  LLD17_08960 (fragment) [XJT45924.1]
  LLD17_00150 (LacG) [XJT45508.1]
  LLD17_03155 [XJT47116.1]
  LLD17_05365 [XJT47501.1]
  LLD17_08745 [XJT45883.1]
GH3
  LLD17_03425 [XJT47165.1]
GH5
  LLD17_07325 [XJT45637.1]
GH8
  LLD17_08225 [XJT45791.1]
GH11
  LLD17_05170 [XJT47468.1]
GH13
  LLD17_04460 [XJT47339.1]
GH18+CBM5
  LLD17_11330 [XJT46336.1]
GH23
  LLD17_10950 [XJT46276.1]
GH25
  LLD17_06880 [XJT47768.1]
  LLD17_01965 [XJT46900.1]
GH25+CBM50+CBM50
  LLD17_09455 [XJT46009.1]
GH31
  LLD17_04655 [XJT47371.1]
GH65
  LLD17_03220 [XJT47127.1]
GH67
  LLD17_08215 (fragment) [XJT45789.1]
  LLD17_08210 (fragment) [XJT45788.1]
GH73
  LLD17_11140 [XJT46313.1]
GH73+CBM50+CBM50+CBM50
  LLD17_03500 [XJT47180.1]
  LLD17_02230 [XJT46948.1]
GH77
  LLD17_04435 [XJT47335.1]
GH113
  LLD17_08470 [XJT45834.1]
GH115
  LLD17_05210 [XJT47475.1]
GH170
  LLD17_01750 [XJT46858.1]
  LLD17_06825 [XJT47760.1]
GT2
  LLD17_01885 [XJT46884.1]
  LLD17_06910 [XJT47774.1]
  LLD17_12120 (fragment) [XJT46478.1]
  LLD17_06360 [XJT47673.1]
  LLD17_01905 [XJT46888.1]
  LLD17_01915 [XJT46890.1]
  LLD17_05985 (fragment) [XJT47605.1]
  LLD17_05980 (fragment) [XJT47604.1]
  LLD17_01925 [XJT46892.1]
  LLD17_07650 (fragment) [XJT45693.1]
  LLD17_12125 [XJT46479.1]
  LLD17_03915 [XJT47240.1]
  LLD17_12090 [XJT46472.1]
  LLD17_05755 [XJT47565.1]
GT4
  LLD17_12470 [XJT46544.1]
  LLD17_01930 [XJT46893.1]
  LLD17_01880 [XJT46883.1]
  LLD17_08600 (fragment) [XJT45857.1]
  LLD17_12475 [XJT46545.1]
GT5
  LLD17_04450 (GlgA) [XJT47338.1]
GT11
  LLD17_12115 [XJT46477.1]
GT28
  LLD17_09145 (MurG) [XJT45959.1]
GT51
  LLD17_12325 [XJT46518.1]
  LLD17_02975 [XJT47082.1]
  LLD17_03510 [XJT47182.1]
GT101
  LLD17_05545 [XJT47829.1]
GT111+GT8
  LLD17_06000 [XJT47608.1]
GT113
  LLD17_01940 [XJT46895.1]
  LLD17_08610 (fragment) [XJT45859.1]
  LLD17_08605 (fragment) [XJT45858.1]
GT119
  LLD17_10615 [XJT46217.1]
  LLD17_05870 [XJT47587.1]
CE4
  LLD17_08220 [XJT45790.1]
  LLD17_02305 [XJT46960.1]
CE9
  LLD17_08355 (NagA) [XJT45814.1]
CE20
  LLD17_08245 (fragment) [XJT45794.1]
AA10
  LLD17_11335 [XJT46337.1]
CBM48+GH13
  LLD17_01575 [XJT46826.1]